A KEGG organism pathway
Organism: Rhodococcoides fascians D188 (Prokaryotes > Bacteria > Actinomycetota > Rhodococcoides)
Projected from a reference pathway through KEGG orthologs, so not all of it need apply to this organism.

Reaction sequence 1
1) D-Glucose 1-phosphate => dTDP-glucose. dTTP + D-Glucose 1-phosphate <=> Diphosphate + dTDP-glucose (R02328, EC 2.7.7.24). Catalysed by glucose-1-phosphate thymidylyltransferase: rmlA_1 (A3L23_01245), rmlA_2 (A3L23_02045).
2) dTDP-glucose => dTDP-4-oxo-6-deoxy-D-glucose. dTDP-glucose <=> dTDP-4-oxo-6-deoxy-D-glucose + H2O (R06513, EC 4.2.1.46). Catalysed by dTDP-glucose 4,6-dehydratase: rmlB (A3L23_02049).
3) dTDP-4-oxo-6-deoxy-D-glucose <=> dTDP-4-dehydro-beta-L-rhamnose (R06514, EC 5.1.3.13). Catalysed by dTDP-4-dehydrorhamnose 3,5-epimerase: rmlC_1 (A3L23_01244), rmlC_2 (A3L23_02044).
4) dTDP-4-dehydro-beta-L-rhamnose => dTDP-L-rhamnose. dTDP-L-rhamnose + NADP+ <=> dTDP-4-dehydro-beta-L-rhamnose + NADPH + H+ (R02777, EC 1.1.1.133). Catalysed by dTDP-4-dehydrorhamnose reductase: rmlD (A3L23_00052).

Further reactions
D-Glucose 1-phosphate <=> D-Glucose 6-phosphate (R08639, EC 5.4.2.2). Catalysed by phosphoglucomutase: pgm (A3L23_04800).
D-Glucose 6-phosphate <=> 1D-myo-Inositol 3-phosphate (R07324, EC 5.5.1.4). Catalysed by myo-inositol-1-phosphate synthase: ino1 (A3L23_01758).
1D-myo-Inositol 3-phosphate => myo-Inositol. 1D-myo-Inositol 3-phosphate + H2O <=> myo-Inositol + Orthophosphate (R01187, EC 3.1.3.25). Catalysed by myo-inositol-1(or 4)-monophosphatase: impA (A3L23_04014), suhB (A3L23_04477).
D-Glucose => D-Glucose 6-phosphate. ATP + D-Glucose <=> ADP + D-Glucose 6-phosphate (R00299, EC 2.7.1.2). Catalysed by glucokinase: nanK (A3L23_01402), glkA (A3L23_03923).

This pathway is Streptomycin biosynthesis - Rhodococcoides fascians D188.
KEGG pathway rfa00521
Class: Metabolism > Biosynthesis of other secondary metabolites

Modules complete in this genome
dTDP-L-Rha biosynthesis, Glc-1P => dTDP-L-Rha (M00793)
